One subsystem of AGORA2 Ralstonia sp 5 2 56FAA, a genome-scale metabolic model of Ralstonia sp 5 2 56FAA, version 2.01: 10 reactions and 11 genes.

1. acyl-carrier protein synthase, EC 2.7.8.7
   apoprotein + Coenzyme A => acyl carrier protein + proton + adenosine 3,5-bismonophosphate(4-)  (cytosol)
   Genes: HMPREF0989_RS02795
   MetaNetX MNXR81542

2. 3-methyl-2-oxobutanoate hydroxymethyltransferase, EC 2.1.2.11
   3-methyl-2-oxobutanoate + Water + 5,10-Methylenetetrahydrofolate => 2-Dehydropantoate + 5,6,7,8-Tetrahydrofolate  (cytosol)
   Genes: HMPREF0989_RS19805
   MetaNetX MNXR3626

3. 2 dehydropantoate 2 reductase, EC 1.1.1.169
   2-Dehydropantoate + proton + Nicotinamide adenine dinucleotide phosphate - reduced <=> Nicotinamide adenine dinucleotide phosphate + (R)-Pantoate  (cytosol)
   Genes: HMPREF0989_RS17425 or (HMPREF0989_RS07685 or HMPREF0989_RS08955 or HMPREF0989_RS12110)
   MetaNetX MNXR1788

4. pantothenate synthase, EC 6.3.2.1
   beta-alanine + ATP + (R)-Pantoate => AMP + proton + (R)-Pantothenate + Diphosphate  (cytosol)
   Genes: HMPREF0989_RS18845
   MetaNetX MNXR4088

5. Pantothenate Kinase, EC 2.7.1.33
   ATP + (R)-Pantothenate => D-4-Phosphopantothenate + ADP + proton  (cytosol)
   Genes: HMPREF0989_RS07160
   Rhea 16376; KEGG R03018; MetaNetX MNXR103050

6. Phosphopantothenate-Cysteine Ligase, EC 6.3.2.-, 6.3.2.5
   D-4-Phosphopantothenate + ATP + L-cysteine => N-((R)-4-Phosphopantothenoyl)-L-cysteine + AMP + proton + Diphosphate  (cytosol)
   Genes: HMPREF0989_RS19220
   Rhea 25159; KEGG R04230; MetaNetX MNXR103120

7. Phosphopantothenoylcysteine Decarboxylase, EC 4.1.1.36
   N-((R)-4-Phosphopantothenoyl)-L-cysteine + proton => Carbon dioxide + Pantetheine 4-phosphate  (cytosol)
   Genes: HMPREF0989_RS19220 and HMPREF0989_RS19220
   Rhea 16796; KEGG R03269; MetaNetX MNXR103098

8. Phosphopantetheine Adenylyltransferase (Ec 2.7.7.3)
   ATP + proton + Pantetheine 4-phosphate => Dephospho-CoA + Diphosphate  (cytosol)
   Genes: HMPREF0989_RS06775
   MetaNetX MNXR4514

9. Dephospho Coenzyme A Kinase, EC 2.7.1.24
   ATP + Dephospho-CoA => ADP + Coenzyme A + proton  (cytosol)
   Genes: HMPREF0989_RS20700
   Rhea 18248; KEGG R00130; MetaNetX MNXR97762

10. (R)-4-Phosphopantothenate:L-Cysteine Ligase Ec:6.3.2.5
   D-4-Phosphopantothenate + CTP + L-cysteine => N-((R)-4-Phosphopantothenoyl)-L-cysteine + CMP + proton + Diphosphate  (cytosol)
   Genes: HMPREF0989_RS19220
   MetaNetX MNXR4400

Subsystem: CoA synthesis